Organism: Cyanidioschyzon merolae
Source: MapMan bin assignment (Mercator4 X4, Ensembl Plants 39)

Genes assigned to this bin (1):
- CYME_CMA009C

MapMan bin: Carbohydrate metabolism > sorbitol metabolism > sorbitol dehydrogenase
Identifier: 3.5.1
Parent bin: Carbohydrate metabolism > sorbitol metabolism
